Cellular respiration > glycolysis > plastidial glycolysis > fructose-1,6-bisphosphate aldolase
Chondrus crispus, MapMan bin assignment (Mercator4 X4, Ensembl Plants 39)

Identifier: 2.1.2.2
Parent bin: Cellular respiration > glycolysis > plastidial glycolysis

Genes assigned to this bin (1):
- CHC_T00008586001 (fructose-1,6-biphosphate aldolase)
